Nitrate reduction (assimilation) in Pseudarthrobacter phenanthrenivorans Sphe3

Class: Nitrogen metabolism. Proteins placed by automatic annotation (unreviewed entries).

Member: assimilatory sulfite reductase (ferredoxin) (EC 1.8.7.1). Genes: Asphe3_31990 (F0M2P5), Asphe3_12630 (F0M5R0)
  hydrogen sulfide + 6 oxidized [2Fe-2S]-[ferredoxin] + 3 H2O = sulfite + 6 reduced [2Fe-2S]-[ferredoxin] + 7 H(+) [RHEA:23132]
